Carbohydrate-active enzymes of one genome, by CAZy family (locus or protein name [GenBank protein]).
Glycoside Hydrolases (GH) in 50 proteins; GlycosylTransferases (GT) in 46 proteins; Polysaccharide Lyases (PL) in 1 proteins; Carbohydrate Esterases (CE) in 6 proteins; Carbohydrate-Binding Modules (CBM) in 11 proteins

GH1 (1): LAG73_06085 [UBB26646.1]
GH2 (1): LAG73_07900 [UBB26985.1]
GH3 (6): LAG73_10005 (NagZ) [UBB23721.1]; LAG73_18215 [UBB25239.1]; LAG73_15815 [UBB24802.1]; LAG73_00485 [UBB25600.1]; LAG73_07270 [UBB27398.1]; LAG73_06020 [UBB26633.1]
GH5 (1): LAG73_15620 [UBB24765.1]
GH9 (1): LAG73_07315 [UBB26876.1]
GH13 (2): LAG73_09795 [UBB23683.1]; LAG73_09785 [UBB23681.1]
GH18 (1): LAG73_17645 [UBB25126.1]
GH20 (3): LAG73_00480 [UBB25599.1]; LAG73_18955 [UBB25374.1]; LAG73_07905 [UBB26986.1]
GH23 (3): LAG73_19025 [UBB25387.1]; LAG73_14715 [UBB24600.1]; LAG73_03340 [UBB26138.1]
GH23+CBM50 (2): LAG73_05005 [UBB27377.1]; LAG73_10535 [UBB27426.1]
GH29 (4): LAG73_00490 [UBB25601.1]; LAG73_00495 [UBB25602.1]; LAG73_00460 [UBB25596.1]; LAG73_00500 [UBB25603.1]
GH30 (1): LAG73_18205 [UBB25237.1]
GH31+CBM32+CBM51 (1): LAG73_18250 [UBB27493.1]
GH43 (2): LAG73_15805 [UBB24800.1]; LAG73_15605 [UBB24762.1]
GH43+CBM91 (1): LAG73_15820 [UBB24803.1]
GH43+CBMnc (1): LAG73_13960 [UBB24458.1]
GH47 (1): LAG73_07895 [UBB26984.1]
GH65 (1): LAG73_19585 (PgmB) [UBB25491.1]
GH67 (1): LAG73_15830 [UBB27472.1]
GH73 (1): LAG73_09075 (FlgJ) [UBB27206.1]
GH92 (3): LAG73_15340 [UBB27464.1]; LAG73_07265 [UBB26867.1]; LAG73_07930 [UBB26991.1]
GH93 (1): LAG73_15665 [UBB24774.1]
GH93+CBM35 (1): LAG73_15630 [UBB24767.1]
GH97 (1): LAG73_03285 [UBB26128.1]
GH103 (2): LAG73_18005 [UBB25197.1]; LAG73_15115 (MltB) [UBB24675.1]
GH109 (1): LAG73_18260 [UBB25247.1]
GH144 (1): LAG73_06045 [UBB26638.1]
GH176 (1): LAG73_07610 [UBB26931.1]
GHnc (3): LAG73_04345 [UBB26323.1]; LAG73_10290 (MltG) [UBB23777.1]; LAG73_15110 [UBB24674.1]
GT1 (1): LAG73_07475 [UBB26905.1]
GT2 (16): LAG73_16095 [UBB24849.1]; LAG73_16085 [UBB24847.1]; LAG73_14155 [UBB24493.1]; LAG73_00020 [UBB25512.1]; LAG73_13665 [UBB24404.1]; LAG73_16910 [UBB24986.1]; LAG73_16070 [UBB27475.1]; LAG73_04605 [UBB26372.1]; LAG73_07515 [UBB26913.1]; LAG73_04740 [UBB26399.1]; LAG73_04735 [UBB26398.1]; LAG73_09530 (PgaC) [UBB27295.1]; LAG73_08105 [UBB27025.1]; LAG73_02520 [UBB25981.1]; LAG73_09515 [UBB27292.1]; LAG73_13900 [UBB27451.1]
GT2+GTnc (1): LAG73_13345 [UBB24345.1]
GT4 (13): LAG73_14100 [UBB24482.1]; LAG73_13650 [UBB24401.1]; LAG73_16100 [UBB24850.1]; LAG73_14865 [UBB24630.1]; LAG73_14200 (fragment) [UBB24502.1]; LAG73_13660 [UBB24403.1]; LAG73_10675 [UBB23840.1]; LAG73_07605 [UBB26930.1]; LAG73_04650 [UBB26381.1]; LAG73_07530 [UBB26916.1]; LAG73_04720 [UBB26395.1]; LAG73_02720 [UBB26020.1]; LAG73_04685 [UBB26388.1]
GT4+GT4 (1): LAG73_14180 [UBB24498.1]
GT9 (1): LAG73_10445 [UBB23805.1]
GT28 (1): LAG73_13740 (MurG) [UBB24419.1]
GT30 (1): LAG73_14850 (WaaA) [UBB24627.1]
GT51 (4): LAG73_13340 (MrcB) [UBB27445.1]; LAG73_01810 [UBB25851.1]; LAG73_02515 (MtgA) [UBB25980.1]; LAG73_06150 (PbpC) [UBB26659.1]
GT119 (2): LAG73_13745 (FtsW) [UBB24420.1]; LAG73_15120 (RodA) [UBB24676.1]
GT121 (3): LAG73_16090 [UBB24848.1]; LAG73_14860 [UBB24629.1]; LAG73_04705 [UBB26392.1]
GTnc (1): LAG73_13905 [UBB24447.1]
PLnc (1): LAG73_04595 [UBB26370.1]
CE4 (1): LAG73_04725 [UBB26396.1]
CE4+GHnc (1): LAG73_09525 (PgaB) [UBB27294.1]
CE9 (2): LAG73_18990 (NagA) [UBB25380.1]; LAG73_18225 (NagA) [UBB25241.1]
CE11 (1): LAG73_13710 (LpxC) [UBB24413.1]
CE20 (1): LAG73_15825 [UBB27471.1]
CBM32 (1): LAG73_19275 [UBB25435.1]
CBM50 (3): LAG73_17275 [UBB25057.1]; LAG73_11655 [UBB24034.1]; LAG73_16125 [UBB24855.1]

Together, these records describe Pseudoxanthomonas japonensis XL7.